Pathway: Glutathione metabolism - Dissulfurispira thermophila
KEGG pathway dtp00480
Organism: Dissulfurispira thermophila (Prokaryotes > Bacteria > Nitrospirota > Dissulfurispira)
Derived from the reference map by orthology, which does not show that the pathway is active here.
Class: Metabolism > Metabolism of other amino acids

## Reactions
Cys-Gly => Glycine + L-Cysteine. Cys-Gly + H2O <=> L-Cysteine + Glycine (R00899, EC 3.4.11.1). Catalysed by leucyl aminopeptidase: pepA (JZK55_12950).
R-S-Cysteinylglycine => S-Substituted L-cysteine + Glycine. R-S-Cysteinylglycine + H2O <=> S-Substituted L-cysteine + Glycine (R04951, EC 3.4.11.1). Catalysed by leucyl aminopeptidase: pepA.
NADP+ => NADPH. Isocitrate + NADP+ <=> 2-Oxoglutarate + CO2 + NADPH + H+ (R00267, EC 1.1.1.42). Catalysed by isocitrate dehydrogenase: JZK55_08260.
L-Ornithine => Putrescine. L-Ornithine <=> Putrescine + CO2 (R00670, EC 4.1.1.17). Catalysed by ornithine decarboxylase: JZK55_21100.
Putrescine => Spermidine. S-Adenosylmethioninamine + Putrescine <=> 5'-Methylthioadenosine + Spermidine (R01920, EC 2.5.1.16). Catalysed by spermidine synthase: speE_1 (JZK55_00850), speE_2 (JZK55_21090).
Cadaverine => Aminopropylcadaverine. S-Adenosylmethioninamine + Cadaverine <=> 5'-Methylthioadenosine + Aminopropylcadaverine (R08359, EC 2.5.1.16). Catalysed by spermidine synthase: speE_1, speE_2.
